# Phytohormone action > brassinosteroid > perception and signal transduction > protein phosphatase (BSU/BSL)

Organism: Zea mays
Source: MapMan bin assignment (MapMan store resource 537)

Genes assigned to this bin (5):
LOC100192777 LOC100381465 LOC100383776 LOC103643688 LOC103650267

Identifier: 11.3.2.2
Parent bin: Phytohormone action > brassinosteroid > perception and signal transduction
